Organism: Amphritea japonica ATCC BAA-1530. Proteins placed by automatic annotation (unreviewed entries).

Sub-pathway: IMP from 5-formamido-1-(5-phospho-D-ribosyl)imidazole-4-carboxamide
Step 1 of 1: IMP cyclohydrolase (EC 3.5.4.10); phosphoribosylaminoimidazolecarboxamide formyltransferase (EC 2.1.2.3). Genes: purH (AMJAP_2747, A0A7R6P4T6)
  IMP + H2O = 5-formamido-1-(5-phospho-D-ribosyl)imidazole-4-carboxamide [RHEA:18445]
  (6R)-10-formyltetrahydrofolate + 5-amino-1-(5-phospho-beta-D-ribosyl)imidazole-4-carboxamide = 5-formamido-1-(5-phospho-D-ribosyl)imidazole-4-carboxamide + (6S)-5,6,7,8-tetrahydrofolate [RHEA:22192]

Sub-pathway: N(1)-(5-phospho-D-ribosyl)glycinamide from 5-phospho-alpha-D-ribose 1-diphosphate
Step 1 of 2: amidophosphoribosyltransferase (EC 2.4.2.14). Genes: purF (AMJAP_1786, A0A7R6SSL8)
  5-phospho-beta-D-ribosylamine + L-glutamate + diphosphate = 5-phospho-alpha-D-ribose 1-diphosphate + L-glutamine + H2O [RHEA:14905]
Step 2 of 2: phosphoribosylamine--glycine ligase (EC 6.3.4.13). Genes: purD (AMJAP_2748, A0A7R6P518)
  5-phospho-beta-D-ribosylamine + glycine + ATP = N(1)-(5-phospho-beta-D-ribosyl)glycinamide + ADP + phosphate + H(+) [RHEA:17453]

Sub-pathway: N(2)-formyl-N(1)-(5-phospho-D-ribosyl)glycinamide from N(1)-(5-phospho-D-ribosyl)glycinamide (10-formyl THF route)
Step 1 of 1: phosphoribosylglycinamide formyltransferase 1 (EC 2.1.2.2). Genes: purN (AMJAP_1402, A0A7R6SSW0)
  N(1)-(5-phospho-beta-D-ribosyl)glycinamide + (6R)-10-formyltetrahydrofolate = N(2)-formyl-N(1)-(5-phospho-beta-D-ribosyl)glycinamide + (6S)-5,6,7,8-tetrahydrofolate + H(+) [RHEA:15053]

Sub-pathway: 5-amino-1-(5-phospho-D-ribosyl)imidazole from N(2)-formyl-N(1)-(5-phospho-D-ribosyl)glycinamide
Step 1 of 2: phosphoribosylformylglycinamidine synthase (EC 6.3.5.3). Genes: purL (AMJAP_0764, A0A7R6PKV6)
  N(2)-formyl-N(1)-(5-phospho-beta-D-ribosyl)glycinamide + L-glutamine + ATP + H2O = 2-formamido-N(1)-(5-O-phospho-beta-D-ribosyl)acetamidine + L-glutamate + ADP + phosphate + H(+) [RHEA:17129]
Step 2 of 2: phosphoribosylformylglycinamidine cyclo-ligase (EC 6.3.3.1). Genes: purM (AMJAP_1403, A0A7R6P2H5)
  2-formamido-N(1)-(5-O-phospho-beta-D-ribosyl)acetamidine + ATP = 5-amino-1-(5-phospho-beta-D-ribosyl)imidazole + ADP + phosphate + H(+) [RHEA:23032]

Sub-pathway: 5-amino-1-(5-phospho-D-ribosyl)imidazole-4-carboxylate from 5-amino-1-(5-phospho-D-ribosyl)imidazole (N5-CAIR route)
Step 2 of 2: 5-(carboxyamino)imidazole ribonucleotide mutase (EC 5.4.99.18). Genes: purE (AMJAP_0032, A0A7R6P028)
  5-carboxyamino-1-(5-phospho-D-ribosyl)imidazole + H(+) = 5-amino-1-(5-phospho-D-ribosyl)imidazole-4-carboxylate [RHEA:13193]

Sub-pathway: 5-amino-1-(5-phospho-D-ribosyl)imidazole-4-carboxamide from 5-amino-1-(5-phospho-D-ribosyl)imidazole-4-carboxylate
Step 1 of 2: phosphoribosylaminoimidazolesuccinocarboxamide synthase (EC 6.3.2.6). Genes: purC (AMJAP_1574, A0A7R6P585)
  5-amino-1-(5-phospho-D-ribosyl)imidazole-4-carboxylate + L-aspartate + ATP = (2S)-2-[5-amino-1-(5-phospho-beta-D-ribosyl)imidazole-4-carboxamido]succinate + ADP + phosphate + 2 H(+) [RHEA:22628]
Step 2 of 2: adenylosuccinate lyase (EC 4.3.2.2). Genes: purB (AMJAP_1703, A0A7R6P334)
  N(6)-(1,2-dicarboxyethyl)-AMP = fumarate + AMP [RHEA:16853]
  (2S)-2-[5-amino-1-(5-phospho-beta-D-ribosyl)imidazole-4-carboxamido]succinate = 5-amino-1-(5-phospho-beta-D-ribosyl)imidazole-4-carboxamide + fumarate [RHEA:23920]

Sub-pathway: formate from 10-formyl-5,6,7,8-tetrahydrofolate
Step 1 of 1: formyltetrahydrofolate deformylase (EC 3.5.1.10). Genes: purU (AMJAP_2642, A0A7R6PMW0), purU (AMJAP_1275, A0A7R6SS54), purU (AMJAP_2406, A0A7R6ST66)
  (6R)-10-formyltetrahydrofolate + H2O = (6S)-5,6,7,8-tetrahydrofolate + formate + H(+) [RHEA:19833]

Pathway: IMP biosynthesis via de novo pathway (purine metabolism) in Amphritea japonica ATCC BAA-1530.
